# Fc epsilon RI signaling pathway - Carlito syrichta (Philippine tarsier)
KEGG pathway csyr04664
Organism: Carlito syrichta (Philippine tarsier) (Eukaryotes > Animals > Mammals > Primates)
Projected from a reference pathway through KEGG orthologs, so not all of it need apply to this organism.
Class: Organismal Systems > Immune system

[Interactions and regulation (reference wiring, genes placed by orthology)]
INPP5D inhibits Phosphatidylinositol-3,4,5-trisphosphate.
Phosphatidylinositol-3,4,5-trisphosphate binds PLCG1/PLCG2.
PLCG1/PLCG2 activates D-myo-Inositol 1,4,5-trisphosphate.
LYN activates MS4A2, FCER1G, BTK and SYK by phosphorylation.
LYN inhibits FYN.
BTK activates PLCG1/PLCG2 by phosphorylation.
FYN activates GAB2 by phosphorylation.
GAB2 activates PIK3CD group (PIK3CD, PIK3CA, PIK3CB, PIK3R1, PIK3R3).
PIK3CD group activates PDPK1 and RAC1 group (RAC1, RAC2, RAC3, 103264336 [RAC1]).
PDPK1 activates AKT1/AKT2/103254239 [AKT].
RAC1 group activates MAP2K4/MAP2K7 and MAP2K3/103254297 [MAP2K6].
MAP2K3/103254297 [MAP2K6] activates MAPK11 group (MAPK11, MAPK12, MAPK14, MAPK13).
MAP2K4/MAP2K7 activates MAPK9/MAPK10/MAPK8.
SYK activates PLCG1/PLCG2, PIK3CD group, LCP2, VAV2/103267580 [VAV] and LAT by phosphorylation.
SYK activates GAB2.
SYK binds FCER1G.
LCP2 activates PLCG1/PLCG2 and VAV2/103267580 [VAV].
VAV2/103267580 [VAV] activates RAC1 group.
LAT activates GRB2.
GRB2 activates SOS1/SOS2.
SOS1/SOS2 activates HRAS/KRAS/NRAS.
HRAS/KRAS/NRAS activates RAF1.
RAF1 activates MAP2K1/103251709 [MAP2K2].
MAP2K1/103251709 [MAP2K2] activates MAPK1/MAPK3 by phosphorylation.
MAPK1/MAPK3 activates PLA2G4B group (PLA2G4B, PLA2G4A, PLA2G4C, PLA2G4F, PLA2G4D, 103249868 [PLA2G4]).
PLA2G4B group activates Arachidonate.

[Genes]
ALOX5 (103256562): arachidonate 5-lipoxygenase isoform X1 [K00461; EC 1.13.11.34]
PIK3CD (103251553): phosphatidylinositol 4,5-bisphosphate 3-kinase catalytic subunit delta isoform isoform X1 [K00922; EC 2.7.1.153]
PIK3CA (103266233): phosphatidylinositol 4,5-bisphosphate 3-kinase catalytic subunit alpha isoform [K00922; EC 2.7.1.153]
PIK3CB (103276054): phosphatidylinositol 4,5-bisphosphate 3-kinase catalytic subunit beta isoform isoform X2 [K00922; EC 2.7.1.153]
PLCG1 (103262907): 1-phosphatidylinositol 4,5-bisphosphate phosphodiesterase gamma-1 isoform X1 [K01116; EC 3.1.4.11]
PIK3R1 (103262537): phosphatidylinositol 3-kinase regulatory subunit alpha isoform X2 [K02649]
PIK3R3 (103272136): phosphatidylinositol 3-kinase regulatory subunit gamma isoform X2 [K02649]
PRKCA (103269994): protein kinase C alpha type [K02677; EC 2.7.11.13]
HRAS (103250130): GTPase HRas isoform X1 [K02833]
INPP5D (103267525): phosphatidylinositol 3,4,5-trisphosphate 5-phosphatase 1 [K03084; EC 3.1.3.86]
SOS1 (103270607): son of sevenless homolog 1 isoform X1 [K03099]
SOS2 (103276422): son of sevenless homolog 2 isoform X2 [K03099]
TNF (103270149): tumor necrosis factor [K03156]
GRB2 (103275922): growth factor receptor-bound protein 2 isoform X1 [K04364]
RAF1 (103263745): RAF proto-oncogene serine/threonine-protein kinase isoform X3 [K04366; EC 2.7.11.1]
MAP2K1 (103277453): dual specificity mitogen-activated protein kinase kinase 1 [K04368; EC 2.7.12.2]
103251709: dual specificity mitogen-activated protein kinase kinase 2 [K04369; EC 2.7.12.2]
MAPK1 (103265435): mitogen-activated protein kinase 1 isoform X1 [K04371; EC 2.7.11.24]
MAPK3 (103274188): mitogen-activated protein kinase 3 [K04371; EC 2.7.11.24]
103264336: ras-related C3 botulinum toxin substrate 1 [K04392]
RAC1 (103273938): ras-related C3 botulinum toxin substrate 1 [K04392]
MAP2K4 (103274589): dual specificity mitogen-activated protein kinase kinase 4 isoform X1 [K04430; EC 2.7.12.2]
MAP2K7 (103251143): dual specificity mitogen-activated protein kinase kinase 7 [K04431; EC 2.7.12.2]
MAP2K3 (103264569): dual specificity mitogen-activated protein kinase kinase 3 [K04432; EC 2.7.12.2]
103254297: LOW QUALITY PROTEIN: dual specificity mitogen-activated protein kinase kinase 6 [K04433; EC 2.7.12.2]
MAPK9 (103252280): mitogen-activated protein kinase 9 isoform X1 [K04440; EC 2.7.11.24]
MAPK10 (103255312): mitogen-activated protein kinase 10 isoform X1 [K04440; EC 2.7.11.24]
MAPK8 (103272968): mitogen-activated protein kinase 8 isoform X5 [K04440; EC 2.7.11.24]
MAPK11 (103249454): mitogen-activated protein kinase 11 [K04441; EC 2.7.11.24]
MAPK12 (103249455): mitogen-activated protein kinase 12 [K04441; EC 2.7.11.24]
MAPK14 (103263391): mitogen-activated protein kinase 14 [K04441; EC 2.7.11.24]
MAPK13 (103263392): mitogen-activated protein kinase 13 [K04441; EC 2.7.11.24]
103254239: RAC-gamma serine/threonine-protein kinase [K04456; EC 2.7.11.1]
AKT1 (103257728): LOW QUALITY PROTEIN: RAC-alpha serine/threonine-protein kinase [K04456; EC 2.7.11.1]
AKT2 (103263958): RAC-beta serine/threonine-protein kinase [K04456; EC 2.7.11.1]
CSF2 (103270135): granulocyte-macrophage colony-stimulating factor [K05427]
IL5 (103259255): interleukin-5 isoform X1 [K05428]
IL4 (103259257): interleukin-4 isoform X1 [K05430]
IL13 (103259256): interleukin-13 [K05435]
FYN (103261354): tyrosine-protein kinase Fyn [K05703; EC 2.7.10.2]
VAV2 (103265889): guanine nucleotide exchange factor VAV2 [K05730]
103267580: guanine nucleotide exchange factor VAV3-like [K05730]
LYN (103259066): tyrosine-protein kinase Lyn isoform X1 [K05854; EC 2.7.10.2]
SYK (103261598): tyrosine-protein kinase SYK isoform X1 [K05855; EC 2.7.10.2]
PLCG2 (103267377): 1-phosphatidylinositol 4,5-bisphosphate phosphodiesterase gamma-2 [K05859; EC 3.1.4.11]
PDPK1 (103265584): 3-phosphoinositide-dependent protein kinase 1 [K06276; EC 2.7.11.1]
LCP2 (103263428): lymphocyte cytosolic protein 2 [K07361]
LAT (103252099): linker for activation of T-cells family member 1 [K07362]
BTK (103254974): tyrosine-protein kinase BTK isoform X1 [K07370; EC 2.7.10.2]
KRAS (103263630): GTPase KRas isoform X2 [K07827]
NRAS (103259236): GTPase NRas [K07828]
RAC2 (103258883): ras-related C3 botulinum toxin substrate 2 isoform X1 [K07860]
RAC3 (103251325): ras-related C3 botulinum toxin substrate 3 [K07861]
FCER1G (103260253): high affinity immunoglobulin epsilon receptor subunit gamma [K07983]
FCER1A (103266955): high affinity immunoglobulin epsilon receptor subunit alpha [K08089]
MS4A2 (103273286): high affinity immunoglobulin epsilon receptor subunit beta [K08090]
GAB2 (103259304): GRB2-associated-binding protein 2 [K08091]
PLA2G4B (103249839): cytosolic phospholipase A2 beta [K16342; EC 3.1.1.4]
103249868: cytosolic phospholipase A2 epsilon [K16342; EC 3.1.1.4]
PLA2G4A (103254437): cytosolic phospholipase A2 [K16342; EC 3.1.1.4]
PLA2G4C (103256271): cytosolic phospholipase A2 gamma [K16342; EC 3.1.1.4]
PLA2G4F (103261862): cytosolic phospholipase A2 zeta [K16342; EC 3.1.1.4]
PLA2G4D (103261901): cytosolic phospholipase A2 delta [K16342; EC 3.1.1.4]
ALOX5AP (103259168): arachidonate 5-lipoxygenase-activating protein [K20735]
